# Idiomarina loihiensis SN11

Carbohydrate-active enzymes of this genome, by CAZy family (locus or protein name [GenBank protein]).
Taxonomy ID: 135577
Lineage: cellular organisms; Bacteria; Pseudomonadati; Pseudomonadota; Gammaproteobacteria; Alteromonadales; Idiomarinaceae; Idiomarina
Glycoside Hydrolases (GH) in 13 proteins; GlycosylTransferases (GT) in 14 proteins; Carbohydrate Esterases (CE) in 1 proteins; Carbohydrate-Binding Modules (CBM) in 4 proteins

GH3
  KGF88_01525 (NagZ) [UUN13942.1]
GH8
  KGF88_10600 (BcsZ) [UUN13078.1]
GH23
  KGF88_08215 [UUN12638.1]
  KGF88_11420 [UUN13226.1]
  KGF88_00700 (MltF) [UUN13798.1]
GH23+CBM50+CBM50+CBM50
  KGF88_02470 [UUN14108.1]
GH103
  KGF88_06385 [UUN14804.1]
  KGF88_06900 (MltB) [UUN14889.1]
GH108
  KGF88_04645 [UUN14506.1]
GHnc
  KGF88_02330 [UUN14083.1]
  KGF88_04265 [UUN14435.1]
  KGF88_01455 [UUN13929.1]
  KGF88_06905 [UUN14890.1]
GT1
  KGF88_06280 [UUN14786.1]
GT2
  KGF88_10610 (BcsA) [UUN13080.1]
  KGF88_09070 [UUN12805.1]
GT4
  KGF88_08695 [UUN12731.1]
  KGF88_08770 [UUN12746.1]
  KGF88_08705 [UUN12733.1]
GT19
  KGF88_03650 (LpxB) [UUN14326.1]
GT25
  KGF88_09075 [UUN12806.1]
GT28
  KGF88_09490 (MurG) [UUN12880.1]
GT30
  KGF88_01820 (WaaA) [UUN13993.1]
GT51
  KGF88_12490 [UUN15082.1]
  KGF88_00160 (MrcB) [UUN13701.1]
GT119
  KGF88_06895 (RodA) [UUN14888.1]
  KGF88_09495 (FtsW) [UUN12881.1]
CE11
  KGF88_09460 (LpxC) [UUN12875.1]
CBM50
  KGF88_03935 [UUN14976.1]
  KGF88_11385 [UUN13219.1]
  KGF88_10055 [UUN12979.1]